5-methoxycarbonylmethyl-2-thiouridine-tRNA biosynthesis in Trichinella nativa

Class: tRNA modification. Proteins placed by automatic annotation (unreviewed entries).

Member: tRNA carboxymethyluridine synthase (EC 2.3.1.311). Genes: ELP3 (T02_9303, A0A0V1LJB5)
  uridine(34) in tRNA + acetyl-CoA + S-adenosyl-L-methionine + H2O = 5-(carboxymethyl)uridine(34) in tRNA + 5'-deoxyadenosine + L-methionine + CoA + 2 H(+) [RHEA:61020]
Other members. Genes: T02_634 (A0A0V1L9I6), T02_7172 (A0A0V1LD16), T02_1557 (A0A0V1LER0), elp2 (T02_4385, A0A0V1LGN8), Elp6 (T02_1290, A0A0V1LP96), elp4 (T02_10824, A0A0V1LP98)
